L-leucine biosynthesis in Hypericibacter adhaerens
Subsystem of Hypericibacter-adhaerens (paromita98/RECONSTRUCTION-OF-GENOME-SCALE-METABOLIC-MODEL), a genome-scale metabolic model of Hypericibacter adhaerens. It holds 10 reactions and 8 genes.

reaction | equation | compartment | EC | gene rule | PMID
rxn00735_c0: (2R,3S)-3-methylmalate:NAD+ oxidoreductase | NAD + D-erythro-3-Methylmalate → CO2 + NADH + 2-Oxobutyrate | cytosol | 1.1.1.85 | NZ_CP042582_1_3213903_3212848 or NZ_CP042582_1_5079755_5080801 or NZ_CP042582_1_5257440_5256337 | -
rxn00806_c0: L-Leucine:2-oxoglutarate aminotransferase | 2-Oxoglutarate + L-Leucine ⇌ L-Glutamate + 4MOP | cytosol | 2.6.1.42 | NZ_CP042582_1_1066852_1067685 | -
rxn00903_c0: L-Valine:2-oxoglutarate aminotransferase | 2-Oxoglutarate + L-Valine ⇌ L-Glutamate + 3-Methyl-2-oxobutanoate | cytosol | 2.6.1.42 | NZ_CP042582_1_1066852_1067685 | -
rxn01575_c0: L-Isoleucine:2-oxoglutarate aminotransferase | 2-Oxoglutarate + L-Isoleucine ⇌ L-Glutamate + 3MOP | cytosol | 2.6.1.42 | NZ_CP042582_1_1066852_1067685 | -
rxn00902_c0: acetyl-CoA:3-methyl-2-oxobutanoate C-acetyltransferase (thioester-hydrolysing, carboxymethyl-forming) | H2O + Acetyl-CoA + 3-Methyl-2-oxobutanoate → H+ + CoA + 2-Isopropylmalate | cytosol | 2.3.3.13, 4.1.3.12 | NZ_CP042582_1_1380575_1382086 or NZ_CP042582_1_3322678_3324336 | -
rxn02789_c0: 2-Isopropylmalate hydro-lyase | 2-Isopropylmalate ⇌ H2O + 2-Isopropylmaleate | cytosol | 4.2.1.33 | NZ_CP042582_1_5258157_5257540 and NZ_CP042582_1_5263565_5262156 | -
rxn02811_c0: 3-Isopropylmalate hydro-lyase | 3-Isopropylmalate ⇌ H2O + 2-Isopropylmaleate | cytosol | 4.2.1.33 | NZ_CP042582_1_5258157_5257540 and NZ_CP042582_1_5263565_5262156 | -
rxn12193_c0: 3-isopropylmalate dehydratase | 2-Isopropylmalate ⇌ 3-Isopropylmalate | cytosol | 4.2.1.33 | NZ_CP042582_1_5258157_5257540 and NZ_CP042582_1_5263565_5262156 | -
rxn03062_c0: 3-Isopropylmalate:NAD+ oxidoreductase | NAD + 3-Isopropylmalate ⇌ H+ + NADH + 2-isopropyl-3-oxosuccinate | cytosol | 1.1.1.85 | NZ_CP042582_1_3213903_3212848 or NZ_CP042582_1_5079755_5080801 or NZ_CP042582_1_5257440_5256337 | -
rxn11245_c0: 3-isopropylmalate dehydrogenase | NAD + 3-Isopropylmalate → CO2 + NADH + 4MOP | cytosol | 1.1.1.85 | NZ_CP042582_1_3213903_3212848 or NZ_CP042582_1_5079755_5080801 or NZ_CP042582_1_5257440_5256337 | -